Pathway: Aminobenzoate degradation - Kushneria konosiri
KEGG pathway kus00627
Organism: Kushneria konosiri (Prokaryotes > Bacteria > other Gammaproteobacteria > Kushneria)
The steps and any description are KEGG's general ones. This genome's genes are matched to them by orthology.
Class: Metabolism > Xenobiotics biodegradation and metabolism

## Reactions
Benzoyl phosphate => Benzoate. Benzoyl phosphate + H2O <=> Benzoate + Orthophosphate (R01421, EC 3.6.1.7). Catalysed by acylphosphatase: B9G99_14905.
Phenol => 4-Hydroxybenzoate. 4-Hydroxybenzoate <=> Phenol + CO2 (R01238, EC 4.1.1.61). Catalysed by flavin prenyltransferase: B9G99_05295.
Benzamide => Benzoate. Benzamide + H2O <=> Benzoate + Ammonia (R05590, EC 3.5.1.4). Catalysed by amidase: B9G99_09290, B9G99_07720.
